# Lipopolysaccharide biosynthesis - Bradyrhizobium ontarionense
KEGG pathway boy00540
Organism: Bradyrhizobium ontarionense (Prokaryotes > Bacteria > Alphaproteobacteria > Bradyrhizobium)
Derived from the reference map by orthology, which does not show that the pathway is active here.
Only part of this genome's gene assignments is listed here.
Class: Metabolism > Glycan biosynthesis and metabolism

[KDO2-lipid A biosynthesis, Raetz pathway, LpxL-LpxM type (module M00060, partly present)]
1) UDP-N-acetyl-alpha-D-glucosamine => UDP-3-O-(3-hydroxytetradecanoyl)-N-acetylglucosamine. (3R)-3-Hydroxytetradecanoyl-[acyl-carrier protein] + UDP-N-acetyl-alpha-D-glucosamine <=> Acyl-carrier protein + UDP-3-O-(3-hydroxytetradecanoyl)-N-acetylglucosamine (R04567, EC 2.3.1.129). Catalysed by UDP-N-acetylglucosamine acyltransferase: lpxA (LQG66_06740).
2) UDP-3-O-(3-hydroxytetradecanoyl)-N-acetylglucosamine => UDP-3-O-(3-hydroxytetradecanoyl)-D-glucosamine. UDP-3-O-(3-hydroxytetradecanoyl)-N-acetylglucosamine + H2O <=> UDP-3-O-(3-hydroxytetradecanoyl)-D-glucosamine + Acetate (R04587, EC 3.5.1.108). Catalysed by UDP-3-O-[3-hydroxymyristoyl] N-acetylglucosamine deacetylase: lpxC (LQG66_32925).
3) UDP-3-O-(3-hydroxytetradecanoyl)-D-glucosamine => UDP-2,3-bis(3-hydroxytetradecanoyl)glucosamine. UDP-3-O-(3-hydroxytetradecanoyl)-D-glucosamine + (3R)-3-Hydroxytetradecanoyl-[acyl-carrier protein] <=> UDP-2,3-bis(3-hydroxytetradecanoyl)glucosamine + Acyl-carrier protein (R04550, EC 2.3.1.191). Catalysed by UDP-3-O-[3-hydroxymyristoyl] glucosamine N-acyltransferase: lpxD (LQG66_06750), lpxD (LQG66_32800).
4) UDP-2,3-bis(3-hydroxytetradecanoyl)glucosamine => Lipid X. UDP-2,3-bis(3-hydroxytetradecanoyl)glucosamine + H2O <=> UMP + Lipid X (R04549, EC 3.6.1.54). Catalysed by UDP-2,3-diacylglucosamine hydrolase: lpxI (LQG66_06735).
5) UDP-2,3-bis(3-hydroxytetradecanoyl)glucosamine + Lipid X => Lipid A disaccharide. UDP-2,3-bis(3-hydroxytetradecanoyl)glucosamine + Lipid X <=> UDP + Lipid A disaccharide (R04606, EC 2.4.1.182). Catalysed by lipid-A-disaccharide synthase: lpxB (LQG66_06730).
6) Lipid A disaccharide => 2,3,2'3'-Tetrakis(3-hydroxytetradecanoyl)-D-glucosaminyl-1,6-beta-D-glucosamine 1,4'-bisphosphate. ATP + Lipid A disaccharide <=> ADP + 2,3,2'3'-Tetrakis(3-hydroxytetradecanoyl)-D-glucosaminyl-1,6-beta-D-glucosamine 1,4'-bisphosphate (R04657, EC 2.7.1.130). Catalysed by tetraacyldisaccharide 4'-kinase: lpxK (LQG66_30540).
7) 2,3,2'3'-Tetrakis(3-hydroxytetradecanoyl)-D-glucosaminyl-1,6-beta-D-glucosamine 1,4'-bisphosphate => 3-Deoxy-D-manno-octulosonyl-lipid IV(A). Reaction R04658.
8) 3-Deoxy-D-manno-octulosonyl-lipid IV(A) => KDO2-lipid IVA. Reaction R05074.
9) KDO2-lipid IVA => Lauroyl-KDO2-lipid IV(A). Reaction R05146.
10) Lauroyl-KDO2-lipid IV(A) => KDO2-lipid A. Reaction R05075.

[Other genes on the map]
  waaF (LQG66_35250): lipopolysaccharide heptosyltransferase II [K02843; EC 2.4.99.24]
